Pathway: Glycine, serine and threonine metabolism - Sphingobium chlorophenolicum
KEGG pathway sch00260
Organism: Sphingobium chlorophenolicum (Prokaryotes > Bacteria > Alphaproteobacteria > Sphingobium)
Derived from the reference map by orthology, which does not show that the pathway is active here.
Class: Metabolism > Amino acid metabolism

[Threonine biosynthesis, aspartate => homoserine => threonine (module M00018, complete in this genome)]
(1) L-Aspartate => 4-Phospho-L-aspartate. ATP + L-Aspartate <=> ADP + 4-Phospho-L-aspartate (R00480, EC 2.7.2.4). Catalysed by aspartate kinase: Sphch_1613.
(2) 4-Phospho-L-aspartate => L-Aspartate 4-semialdehyde. L-Aspartate 4-semialdehyde + Orthophosphate + NADP+ <=> 4-Phospho-L-aspartate + NADPH + H+ (R02291, EC 1.2.1.11). Catalysed by aspartate-semialdehyde dehydrogenase: Sphch_0740.
(3) L-Aspartate 4-semialdehyde <=> L-Homoserine. L-Homoserine + NAD+ <=> L-Aspartate 4-semialdehyde + NADH + H+ (R01773, EC 1.1.1.3). Catalysed by homoserine dehydrogenase: Sphch_2882. Alternatively: L-Homoserine + NADP+ <=> L-Aspartate 4-semialdehyde + NADPH + H+ (R01775, EC 1.1.1.3). Catalysed by homoserine dehydrogenase: Sphch_2882.
(4) L-Homoserine => O-Phospho-L-homoserine. ATP + L-Homoserine <=> ADP + O-Phospho-L-homoserine (R01771, EC 2.7.1.39). Catalysed by homoserine kinase type II: Sphch_1448.
(5) O-Phospho-L-homoserine => L-Threonine. O-Phospho-L-homoserine + H2O <=> L-Threonine + Orthophosphate (R01466, EC 4.2.3.1). Catalysed by threonine synthase: Sphch_2463.

[Serine biosynthesis, glycerate-3P => serine (module M00020, complete in this genome)]
(1) 3-Phospho-D-glycerate <=> 3-Phosphonooxypyruvate. 3-Phospho-D-glycerate + NAD+ <=> 3-Phosphonooxypyruvate + NADH + H+ (R01513, EC 1.1.1.95). Catalysed by D-3-phosphoglycerate dehydrogenase / 2-oxoglutarate reductase: Sphch_1966.
(2) 3-Phosphonooxypyruvate <=> O-Phospho-L-serine. O-Phospho-L-serine + 2-Oxoglutarate <=> 3-Phosphonooxypyruvate + L-Glutamate (R04173, EC 2.6.1.52). Catalysed by phosphoserine aminotransferase: Sphch_1967.
(3) O-Phospho-L-serine => L-Serine. O-Phospho-L-serine + H2O <=> L-Serine + Orthophosphate (R00582, EC 3.1.3.3). Catalysed by phosphoserine phosphatase: Sphch_0570.

[Glycine cleavage system (module M00621, complete in this genome)]
(1) Glycine + Lipoylprotein <=> [Protein]-S8-aminomethyldihydrolipoyllysine + CO2 (R03425, EC 1.4.4.2). Catalysed by glycine cleavage system P protein (glycine dehydrogenase) subunit 1: Sphch_1411; glycine cleavage system P protein (glycine dehydrogenase) subunit 2: Sphch_1410.
(2) [Protein]-S8-aminomethyldihydrolipoyllysine + Tetrahydrofolate <=> Dihydrolipoylprotein + 5,10-Methylenetetrahydrofolate + Ammonia (R04125, EC 2.1.2.10). Catalysed by glycine cleavage system T protein (aminomethyltransferase): Sphch_1413.
(3) Dihydrolipoylprotein => Lipoylprotein. Dihydrolipoylprotein + NAD+ <=> Lipoylprotein + NADH + H+ (R03815, EC 1.8.1.4). Catalysed by dihydrolipoyl dehydrogenase: Sphch_1064, Sphch_1350, Sphch_3288.
(4) From the substrate of step 2: Glycine + Tetrahydrofolate => Ammonia + 5,10-Methylenetetrahydrofolate. Glycine + Tetrahydrofolate + NAD+ <=> 5,10-Methylenetetrahydrofolate + Ammonia + CO2 + NADH + H+ (R01221, EC 1.4.1.27). Catalysed by glycine cleavage system P protein (glycine dehydrogenase) subunit 1: Sphch_1411; glycine cleavage system P protein (glycine dehydrogenase) subunit 2: Sphch_1410; dihydrolipoyl dehydrogenase: Sphch_1064, Sphch_1350, Sphch_3288; glycine cleavage system T protein (aminomethyltransferase): Sphch_1413; glycine cleavage system H protein: Sphch_1412.

[Further reactions]
  Glycine <=> L-Serine. 5,10-Methylenetetrahydrofolate + Glycine + H2O <=> Tetrahydrofolate + L-Serine (R00945, EC 2.1.2.1). Catalysed by glycine hydroxymethyltransferase: Sphch_0626.
  L-Serine => Pyruvate. L-Serine <=> Pyruvate + Ammonia (R00220, EC 4.3.1.17, 4.3.1.19). Catalysed by L-serine dehydratase: Sphch_0254; threonine dehydratase: Sphch_1219.
  L-Threonine <=> Glycine. L-Threonine <=> Glycine + Acetaldehyde (R00751, EC 4.1.2.48). Catalysed by threonine aldolase: Sphch_2021.
  Aminoacetone => Methylglyoxal. Aminoacetone + H2O + Oxygen <=> Methylglyoxal + Ammonia + Hydrogen peroxide (R02529, EC 1.4.3.4). Catalysed by monoamine oxidase: Sphch_3959, Sphch_3967.
  Glycine => 5-Aminolevulinate. Succinyl-CoA + Glycine <=> 5-Aminolevulinate + CoA + CO2 (R00830, EC 2.3.1.37). Catalysed by 5-aminolevulinate synthase: Sphch_0777.
  Glycine <=> L-Allothreonine. L-Allothreonine <=> Glycine + Acetaldehyde (R06171, EC 4.1.2.48). Catalysed by threonine aldolase: Sphch_2021.
  L-Threonine => 2-Oxobutanoate. L-Threonine <=> 2-Oxobutanoate + Ammonia (R00996, EC 4.3.1.19). Catalysed by threonine dehydratase: Sphch_1219.
  L-Serine => Phosphatidylserine. CDP-diacylglycerol + L-Serine <=> CMP + Phosphatidylserine (R01800, EC 2.7.8.8). Catalysed by CDP-diacylglycerol---serine O-phosphatidyltransferase: Sphch_1340.
  L-Serine => L-Tryptophan. L-Serine + Indoleglycerol phosphate <=> L-Tryptophan + D-Glyceraldehyde 3-phosphate + H2O (R02722, EC 4.2.1.20). Catalysed by tryptophan synthase alpha chain: Sphch_0666; tryptophan synthase beta chain: Sphch_0667.
  D-Glycerate => 3-Phospho-D-glycerate. ATP + D-Glycerate <=> ADP + 3-Phospho-D-glycerate (R01514, EC 2.7.1.31). Catalysed by D-glycerate 3-kinase: Sphch_2834.
  2-Phospho-D-glycerate <=> 3-Phospho-D-glycerate (R01518, EC 5.4.2.11). Catalysed by 2,3-bisphosphoglycerate-dependent phosphoglycerate mutase: Sphch_1133; 2,3-bisphosphoglycerate-dependent phosphoglycerate mutase: Sphch_2560.

[Modules complete in this genome]
  Serine biosynthesis, glycerate-3P => serine (M00020)
  Threonine biosynthesis, aspartate => homoserine => threonine (M00018)
  Glycine cleavage system (M00621)
